Protein pupylation in Micrococcus flavus

Class: Protein modification. Proteins placed by automatic annotation (unreviewed entries).

Other members. Genes: pafA (BJ976_001004, A0A7W7L2W3)
